L-isoleucine biosynthesis in Paenibacillus agaridevorans

Class: Amino-acid biosynthesis. Proteins placed by automatic annotation (unreviewed entries).

Sub-pathway: 2-oxobutanoate from L-threonine
Step 1 of 1: threonine ammonia-lyase (EC 4.3.1.19). Genes: PAT3040_06381 (A0A2R5EZL9)
  L-threonine = 2-oxobutanoate + NH4(+) [RHEA:22108]

Sub-pathway: 2-oxobutanoate from pyruvate
Step 1 of 3: (R)-citramalate synthase (EC 2.3.3.21). Genes: PAT3040_07112 (A0A2R5F5U2)
  pyruvate + acetyl-CoA + H2O = (3R)-citramalate + CoA + H(+) [RHEA:19045]

Sub-pathway: L-isoleucine from 2-oxobutanoate
Step 1 of 4: acetolactate synthase (EC 2.2.1.6). Genes: PAT3040_01320 (A0A2R5EJJ3), PAT3040_01767 (A0A2R5ENI4), PAT3040_01319 (A0A2R5ETQ2)
  2 pyruvate + H(+) = (2S)-2-acetolactate + CO2 [RHEA:25249]
Step 2 of 4: ketol-acid reductoisomerase (NADP(+)) (EC 1.1.1.86); ketol-acid reductoisomerase [NAD(P)(+)] (EC 1.1.1.383). Genes: ilvC (PAT3040_01321, A0A2R5ESN6)
  (2R)-2,3-dihydroxy-3-methylbutanoate + NADP(+) = (2S)-2-acetolactate + NADPH + H(+) [RHEA:22068]
  (2R,3R)-2,3-dihydroxy-3-methylpentanoate + NADP(+) = (S)-2-ethyl-2-hydroxy-3-oxobutanoate + NADPH + H(+) [RHEA:13493]
Step 3 of 4: dihydroxy-acid dehydratase (EC 4.2.1.9). Genes: ilvD (PAT3040_01853, A0A2R5EMG5), ilvD (PAT3040_03259, A0A2R5EUE0)
  (2R)-2,3-dihydroxy-3-methylbutanoate = 3-methyl-2-oxobutanoate + H2O [RHEA:24809]
  (2R,3R)-2,3-dihydroxy-3-methylpentanoate = (S)-3-methyl-2-oxopentanoate + H2O [RHEA:27694]
Step 4 of 4: branched-chain-amino-acid transaminase (EC 2.6.1.42). Genes: ilvE (PAT3040_03330, A0A2R5ERH6)
  L-isoleucine + 2-oxoglutarate = (S)-3-methyl-2-oxopentanoate + L-glutamate [RHEA:24801]
  L-valine + 2-oxoglutarate = 3-methyl-2-oxobutanoate + L-glutamate [RHEA:24813]
  L-leucine + 2-oxoglutarate = 4-methyl-2-oxopentanoate + L-glutamate [RHEA:18321]
